Gut microbiome atlas model msp_1262: Starch and sucrose metabolism
Organism: unclassified Clostridiales 2 (metagenomic species pangenome msp_1262)
8 reactions.
The model file names no subsystems; reactions are grouped by the subsystem or pathway that their identifiers have in BiGG, VMH, KEGG or MetaCyc, so a group may be only a fragment of its pathway.

reaction | equation | compartment | EC | gene rule | PMID
Dextrin 6-alpha-D-glucanohydrolase | H2O + Starch → D-Glucose + Amylose | cytosol | 3.2.1.33 | - | -
Amylomaltase (maltotriose) | Maltose + Amylotriose ⇌ D-Glucose + Maltotetraose | cytosol | 2.4.1.25 | - | -
Amylomaltase (maltotetraose) | Maltose + Maltotetraose ⇌ D-Glucose + Maltopentaose | cytosol | 2.4.1.25 | - | -
Amylomaltase (maltopentaose) | Maltose + Maltopentaose ⇌ D-Glucose + Maltohexaose | cytosol | 2.4.1.25 | - | -
1,4-alpha-D-Glucan:orthophosphate alpha-D-glucosyltransferase | Phosphate + H+ + Starch ⇌ Glucose-1-phosphate + Amylose | cytosol | 2.4.1.1 | - | -
ATP:alpha-D-glucose-1-phosphate adenyltransferase | ATP + Glucose-1-phosphate ⇌ PPi + ADPglucose | cytosol | 2.7.7.27 | - | -
1,4-alpha-D-Glucan maltohydrolase | Starch → 4 D-Glucose + Maltose | cytosol | 3.2.1.2 | - | -
alpha-D-Glucoside glucohydrolase | H2O + Maltose → 2 D-Glucose | cytosol | 3.2.1.20 | - | -